Organism: Marinobacter nitratireducens. Proteins placed by automatic annotation (unreviewed entries).

Sub-pathway: glycolate from 2-phosphoglycolate
Step 1 of 1: phosphoglycolate phosphatase (EC 3.1.3.18). Genes: D777_02723 (A0A072MZV5)
  2-phosphoglycolate + H2O = glycolate + phosphate [RHEA:14369]

Pathway: glycolate biosynthesis (organic acid metabolism) in Marinobacter nitratireducens.
